Organism: Rhodocyclus tenuis. Proteins placed by automatic annotation (unreviewed entries).

Other members. Genes: lspA (GGD90_001102, A0A840GET7)

Pathway: lipoprotein biosynthesis (signal peptide cleavage) (protein modification) in Rhodocyclus tenuis.
